Molybdopterin biosynthesis in Halalkalibacter krulwichiae

Class: Cofactor biosynthesis. Proteins placed by automatic annotation (unreviewed entries).

Member: molybdopterin molybdotransferase (EC 2.10.1.1). Genes: moeA (BkAM31D_04005, A0A1X9M6M5)
  adenylyl-molybdopterin + molybdate = Mo-molybdopterin + AMP + H(+) [RHEA:35047]
Member: GTP 3',8-cyclase (EC 4.1.99.22). Genes: moaA (BkAM31D_04000, A0A1X9M6L3)
  GTP + AH2 + S-adenosyl-L-methionine = (8S)-3',8-cyclo-7,8-dihydroguanosine 5'-triphosphate + 5'-deoxyadenosine + L-methionine + A + H(+) [RHEA:49576]
Member: cyclic pyranopterin monophosphate synthase (EC 4.6.1.17). Genes: moaC (BkAM31D_01460, A0A1X9M7G5)
  (8S)-3',8-cyclo-7,8-dihydroguanosine 5'-triphosphate = cyclic pyranopterin phosphate + diphosphate [RHEA:49580]
Other members. Genes: moaB_1 (BkAM31D_03995, A0A1X9M6M9), moaB_2 (BkAM31D_09010, A0A1X9M955), moaB_3 (BkAM31D_18015, A0A1X9MDS0), moaD (BkAM31D_04020, A0A1X9MF58)
